UDP-alpha-D-glucuronate biosynthesis in Streptomyces toyocaensis

Class: Nucleotide-sugar biosynthesis. Proteins placed by automatic annotation (unreviewed entries).

Sub-pathway: UDP-alpha-D-glucuronate from UDP-alpha-D-glucose
Step 1 of 1: UDP-glucose 6-dehydrogenase (EC 1.1.1.22). Genes: BU52_30080 (A0A081XJ12), BU52_16590 (A0A081XR64)
  UDP-alpha-D-glucose + 2 NAD(+) + H2O = UDP-alpha-D-glucuronate + 2 NADH + 3 H(+) [RHEA:23596]
